Pathway: Cell adhesion molecules - Chrysemys picta (western painted turtle)
KEGG pathway cpic04514
Organism: Chrysemys picta (western painted turtle) (Eukaryotes > Animals > Reptiles > Testudines)
Genes are placed on KEGG's reference pathway by orthology. The organism may not use every step.
Class: Environmental Information Processing > Signaling molecules and interaction

Interactions and regulation (reference wiring, genes placed by orthology):
* Key: -> activation, -| inhibition, => induced expression, =| repressed expression, --- binding, -+- dissociation, ..> indirect effect, -/- lost interaction, ... state change.
* CD58 -> 101950857 [CD2]/101954165 [CD2]
* CLDN10 group (CLDN10, CLDN1, CLDN16, CLDN14, CLDN23, CLDN2, CLDN5, CLDN19, CLDN20, CLDN7, CLDN15, CLDN11, CLDN18, CLDN12, 101932086 [CLDN], 101935153 [CLDN], 101935588 [CLDN], 101935970 [CLDN], 101939304 [CLDN], 101941891 [CLDN], 101944013 [CLDN], 101945334 [CLDN], 101951452 [CLDN], 101951985 [CLDN], 101952250 [CLDN], 101952512 [CLDN], 103306299 [CLDN], 122172141 [CLDN]) --- CLDN10 group
* OCLN/101937217 [OCLN] --- OCLN/101937217 [OCLN]
* TSTD1/101948039 [F11R] --- TSTD1/101948039 [F11R]; the complex of ITGB2 + ITGAL
* NECTIN3 --- NECTIN1
* CD80 -> CD28; CTLA4; 101933339 [PDL1]/101953917 [PDL1]
* ICOSLG -> 101945045 [ICOS]; CD28; CTLA4
* VSIR -> IGSF11/101942203 [IGSF11]
* 101933339 [PDL1]/101953917 [PDL1] -> CD80
* 101932593 [MHC1] group (101932593 [MHC1], 101938996 [MHC1], 101942271 [MHC1], 101948381 [MHC1], 101949294 [MHC1], 101950591 [MHC1], 101951025 [MHC1], 101951779 [MHC1], 101953225 [MHC1], 101954178 [MHC1]) -> CD8A/CD8B; 101940995 [TRAV]
* TSTD1/101948039 [F11R] --- JAM2; JAM3
* JAM3 --- JAM2; JAM3
* JAM2 --- JAM2; JAM3
* ESAM --- ESAM
* CDH5 --- CDH5
* JAM3 --- ITGB2
* CDH2 -> CDH2
* L1CAM --- NCAM1/NCAM2; L1CAM
* NCAM1/NCAM2 --- NCAM1/NCAM2
* CADM1 --- CADM1
* NEGR1 --- NEGR1
* NFASC --- the complex of CNTNAP1 + CNTN1
* CNTN2 --- the complex of CNTNAP2 + CNTN2
* NECTIN1 -> NECTIN1
* 101946109 [CDH1] -> 101946109 [CDH1]
* 101930759 [MHC2] group (101930759 [MHC2], 101933510 [MHC2], 101933967 [MHC2], 101935454 [MHC2], 101944018 [MHC2], 101947212 [MHC2], 101947583 [MHC2], 101948920 [MHC2], 101952255 [MHC2], 103307362 [MHC2]) -> CD4; 101940995 [TRAV]
* 101933339 [PDL1]/101953917 [PDL1] -> PDCD1
* CD40/101933419 [TNFRSF5] --- CD40LG
* NECTIN2 -> CD226; TIGIT
* NECTIN3 -> TIGIT
* PECAM1 --- PECAM1
* CD99L2/101951641 [CD99] --- CD99L2/101951641 [CD99]
* the complex of ITGA9 + ITGB1 -> VCAM1
* VCAM1 --- the complex of ITGB7 + ITGA4
* JAM2 --- the complex of ITGB1 + ITGA4
* the complex of ITGB1 + ITGA4 -> VCAM1
* LRRC4C -> NTNG1
* LRRC4 -> NTNG2
* LRRC4B -> PTPRF
* MPZ --- MPZ
* MAG --- MAG
* 101946109 [CDH1] --- 101946109 [CDH1]
* CDH2 --- CDH2
* 101930928 [PDCD1LG2] -> PDCD1
* ALCAM --- CD6
* CD40LG -> CD40/101933419 [TNFRSF5]
* CD28 -> CD80
* CD58 --- 101950857 [CD2]/101954165 [CD2]
* JAM3 --- ITGB2
* 101940163 [SELP] --- SELPLG
* SELPLG -> 101940163 [SELP]
* MADCAM1 --- the complex of ITGB7 + ITGA4
* NRXN2 -> NLGN3 group (NLGN3, NLGN4X, NLGN2, NLGN1)
* PTPRS --- SLITRK1 group (SLITRK1, SLITRK2, SLITRK5, SLITRK6)
* PTPRD --- SLITRK3
* NECTIN2 --- NECTIN3
* the complex of ITGB2 + ITGAL -> CD226
* PECAM1 -> PECAM1
* CNTN1 -> NRCAM
* NCAM1/NCAM2 -> NCAM1/NCAM2
* CADM3 --- CADM3
* PTPRM --- PTPRM
* NFASC --- the complex of CNTNAP1 + CNTN1
* 101945697 [CDH3] --- 101945697 [CDH3]
* PTPRC --- 101936443 [CD22]
* SPN --- SIGLEC1
* JAML --- CXADR
* L1CAM -> L1CAM
* CNTN2 --- CNTN2; L1CAM
* CNTN2 --- the complex of CNTNAP2 + CNTN2
* CDH4 -> CDH4
* CDH15 --- CDH15

Genes:
* 101933419: tumor necrosis factor receptor superfamily member 14-like [K03160]
* CD40 (101935395): tumor necrosis factor receptor superfamily member 5 isoform X1 [K03160]
* CD40LG (101936275): tumor necrosis factor ligand superfamily member 5 [K03161]
* CD80 (101932205): CD80 antigen [K05412]
* 101946109: cadherin-1-like [K05689]
* PTPRM (101948339): receptor-type tyrosine-protein phosphatase mu [K05693; EC 3.1.3.48]
* PTPRF (101940239): receptor-type tyrosine-protein phosphatase F [K05695; EC 3.1.3.48]
* ITGAL (101951426): integrin alpha-L [K05718]
* ITGB1 (101948025): integrin beta-1 isoform X1 [K05719]
* NECTIN1 (101933358): poliovirus receptor-related protein 1 [K06081]
* 101932086: claudin-19-like isoform X1 [K06087]
* CLDN10 (101932727): claudin-10 isoform X1 [K06087]
* CLDN1 (101932841): claudin-1 [K06087]
* CLDN16 (101933111): claudin-16 isoform X1 [K06087]
* 101935153: claudin-9 [K06087]
* CLDN14 (101935390): claudin-14 [K06087]
* 101935588: claudin-16-like [K06087]
* 101935970: claudin-8 [K06087]
* CLDN23 (101936840): claudin-23 [K06087]
* CLDN2 (101938239): claudin-2 [K06087]
* 101939304: claudin-16-like isoform X1 [K06087]
* CLDN5 (101939674): claudin-5 [K06087]
* CLDN19 (101939965): claudin-19 isoform X3 [K06087]
* CLDN20 (101941583): claudin-20 [K06087]
* 101941891: claudin-34 [K06087]
* 101944013: claudin-22 [K06087]
* CLDN7 (101944667): claudin-7 [K06087]
* CLDN15 (101945258): claudin-15 [K06087]
* 101945334: claudin-8-like [K06087]
* CLDN11 (101949230): claudin-11 [K06087]
* 101951452: claudin-22-like [K06087]
* 101951985: claudin-3 [K06087]
* 101952250: claudin-4-like [K06087]
* 101952512: claudin-4-like [K06087]
* CLDN18 (101952786): claudin-18 [K06087]
* 103306299: claudin-1-like [K06087]
* CLDN12 (112058640): claudin-12 [K06087]
* 122172141: claudin-34-like [K06087]
* 101937217: occludin [K06088]
* OCLN (101940339): occludin [K06088]
* TSTD1 (101947588): junctional adhesion molecule 1 [K06089]
* 101948039: junctional adhesion molecule 1 [K06089]
* SDC1 (101944385): syndecan-1 [K06257]
* 101950857: T-cell surface antigen CD2-like isoform X1 [K06449]
* 101954165: T-cell surface antigen CD2-like isoform X1 [K06449]
* CD4 (101943745): T-cell surface glycoprotein CD4 [K06454]
* CD6 (101936694): T-cell surface glycoprotein CD6 [K06456]
* CD8A (101934227): T-cell surface glycoprotein CD8 alpha chain [K06458]
* CD8B (101951323): T-cell surface glycoprotein CD8 beta chain [K06459]
* ITGB2 (101951111): integrin beta-2 isoform X1 [K06464]
* 101936443: CD22 antigen [K06467]
* CD28 (101945326): CD28 antigen [K06470]
* PECAM1 (101943336): platelet/endothelial cell adhesion molecule [K06471]
* CD34 (101936578): CD34 antigen [K06474]
* SPN (101945821): sialophorin [K06477]
* PTPRC (101940393): receptor-type tyrosine-protein phosphatase C [K06478; EC 3.1.3.48]
* ITGA4 (101938123): LOW QUALITY PROTEIN: integrin alpha-4 [K06483]
* ITGA6 (101938096): integrin alpha-6 isoform X5 [K06485]
* ITGAV (101943422): integrin alpha-V [K06487]
* NCAM1 (101950488): neural cell adhesion molecule 1 isoform X1 [K06491]
* NCAM2 (101951756): neural cell adhesion molecule 2 isoform X1 [K06491]
* CD58 (101950686): CD58 antigen [K06492]
* 101940163: selectin, platelet [K06496]
* 101951641: CD99 antigen [K06520]
* CD99L2 (101954104): CD99 antigen [K06520]
* VCAM1 (101946601): vascular cell adhesion molecule 1 [K06527]
* NECTIN2 (101937341): poliovirus receptor-related protein 2 [K06531]
* CDH5 (101952915): cadherin 5, type 2, VE-cadherin [K06533]
* CTLA4 (101935125): cytotoxic T-lymphocyte-associated protein 4 [K06538]
* SELPLG (101946029): selectin P ligand [K06544]
* ALCAM (101946258): activated leukocyte cell adhesion molecule [K06547]
* SIGLEC1 (101942106): sialoadhesin [K06548]
* L1CAM (101944400): L1 cell adhesion molecule [K06550]
* CD226 (101943046): CD226 antigen [K06567]
* ITGA8 (101945414): integrin alpha 8 [K06584]
* ITGA9 (101947043): integrin alpha 9 [K06585]
* ITGB7 (101940453): integrin beta-7 [K06590]
* ITGB8 (101938854): integrin beta-8 isoform X1 [K06591]
* NECTIN3 (101954048): poliovirus receptor-related protein 3 [K06592]
* 101930928: programmed cell death 1 ligand 2 [K06708]
* ICOSLG (101937213): inducible T-cell co-stimulator ligand [K06710]
* 101945045: inducible T-cell co-stimulator [K06713]
* JAM2 (101953881): junctional adhesion molecule 2 [K06735]
* CDH2 (101950047): cadherin-2 isoform X2 [K06736]
* PDCD1 (101943275): programmed cell death protein 1 [K06744]
* 101933339: uncharacterized protein LOC101933339 [K06745]
* 101953917: programmed cell death 1 ligand 1 [K06745]
* CD276 (101935763): CD276 antigen isoform X1 [K06746]
* 101952528: CD276 antigen-like [K06746]
* 103306963: CD276 antigen-like isoform X1 [K06746]
* VTCN1 (122172096): immune costimulatory protein B7-H4 [K06747]
* 101932593: class I histocompatibility antigen, F10 alpha chain-like [K06751]
* 101938996: uncharacterized protein LOC101938996 [K06751]
* 101942271: class I histocompatibility antigen, F10 alpha chain-like [K06751]
* 101948381: class I histocompatibility antigen, F10 alpha chain-like isoform X1 [K06751]
* 101949294: LOW QUALITY PROTEIN: class I histocompatibility antigen, F10 alpha chain-like [K06751]
* 101950591: major histocompatibility complex class I-related gene protein-like [K06751]
* 101951025: class I histocompatibility antigen, F10 alpha chain-like isoform X1 [K06751]
* 101951779: major histocompatibility complex class I-related gene protein-like isoform X1 [K06751]
* 101953225: uncharacterized protein LOC101953225 [K06751]
* 101954178: H-2 class I histocompatibility antigen, Q9 alpha chain-like isoform X1 [K06751]
* 101930759: class II histocompatibility antigen, M alpha chain [K06752]
* 101933510: HLA class II histocompatibility antigen, DR alpha chain-like [K06752]
* 101933967: HLA class II histocompatibility antigen, DR alpha chain-like isoform X1 [K06752]
* 101935454: mamu class II histocompatibility antigen, DR alpha chain-like isoform X1 [K06752]
* 101944018: HLA class II histocompatibility antigen, DR alpha chain-like isoform X1 [K06752]
* 101947212: HLA class II histocompatibility antigen, DR alpha chain-like isoform X1 [K06752]
* 101947583: HLA class II histocompatibility antigen, DR alpha chain-like isoform X1 [K06752]
* 101948920: DLA class II histocompatibility antigen, DR-1 beta chain-like isoform X1 [K06752]
* 101952255: HLA class II histocompatibility antigen, DM beta chain [K06752]
* 103307362: HLA class II histocompatibility antigen, DP alpha 1 chain-like [K06752]
* NRCAM (101946596): neuronal cell adhesion molecule [K06756]
* NFASC (101946713): neurofascin [K06757]
* CNTN1 (101950410): contactin 1 [K06759]
* CNTN2 (101950442): contactin 2 [K06760]
* NEO1 (101937772): neogenin [K06766]
* MPZ (101932970): myelin protein zero [K06770]
* MAG (101944528): myelin associated glycoprotein [K06771]
* NEGR1 (101942428): neuronal growth regulator 1 [K06775]
* PTPRD (101948137): receptor-type tyrosine-protein phosphatase delta [K06777; EC 3.1.3.48]
* PTPRS (101950341): receptor-type tyrosine-protein phosphatase S [K06778; EC 3.1.3.48]
* MADCAM1 (101948815): mucosal vascular addressin cell adhesion molecule 1 [K06779]
* CADM3 (101946171): cell adhesion molecule 3 [K06780]
* CADM1 (101935898): cell adhesion molecule 1 [K06781]
* JAM3 (101954144): junctional adhesion molecule 3 [K06785]
* ESAM (101936902): endothelial cell adhesion molecule [K06787]
* CXADR (101944295): coxsackievirus and adenovirus receptor [K06788]
* 101942203: immunoglobulin superfamily, member 11 [K06791]
* IGSF11 (101946963): immunoglobulin superfamily, member 11 [K06791]
* VCAN (101952386): versican core protein [K06793]
* 101945697: cadherin 3, type 1, P-cadherin [K06796]
* CDH4 (101931506): cadherin 4, type 1, R-cadherin [K06797]
* CDH15 (101933414): cadherin 15, M-cadherin [K06809]
* GLG1 (101931043): Golgi apparatus protein 1 [K06816]
* NRXN2 (101945232): neurexin-2-beta isoform X3 [K07377]
* NLGN3 (101932106): neuroligin-3 isoform X1 [K07378]
* NLGN4X (101932836): neuroligin-4, X-linked isoform X1 [K07378]
* NLGN2 (101934882): neuroligin-2 [K07378]
* NLGN1 (101939604): neuroligin-1 isoform X1 [K07378]
* CNTNAP1 (101934402): contactin associated protein 1 [K07379]
* CNTNAP2 (101938477): contactin associated protein-like 2 [K07380]
* NTNG1 (101930972): netrin-G1 [K07522]
* LRRC4C (101954062): netrin-G1 ligand [K07523]
* 101940995: T cell receptor alpha chain V region [K10784]
* SDC3 (101950363): syndecan 3 [K16337]
* SDC4 (101953327): syndecan 4 [K16338]
* TIGIT (101931151): T-cell immunoreceptor with Ig and ITIM domains [K16350]
* LRRC4 (101943486): netrin-G2 ligand [K16351]
* NTNG2 (101951063): netrin-G2 [K16359]
* LRRC4B (101931561): netrin-G3 ligand [K16360]
* VSIR (101948614): V-type immunoglobulin domain-containing suppressor of T-cell activation [K23268]
* SLITRK1 (101934078): SLIT and NTRK-like protein 1 [K25832]
* SLITRK2 (101936104): SLIT and NTRK-like protein 2 [K25833]
* SLITRK3 (101936741): SLIT and NTRK-like protein 3 [K25834]
* SLITRK5 (101949141): SLIT and NTRK-like protein 5 [K25836]
* SLITRK6 (101934359): SLIT and NTRK-like protein 6 [K25837]
* JAML (101932619): junctional adhesion molecule-like [K28137]
